Trehalose biosynthesis in Cupriavidus plantarum

Class: Glycan biosynthesis. Proteins placed by automatic annotation (unreviewed entries).

Member: alpha,alpha-trehalose-phosphate synthase (UDP-forming) (EC 2.4.1.15). Genes: C7419_1012446 (A0A316F410)
  D-glucose 6-phosphate + UDP-alpha-D-glucose = alpha,alpha-trehalose 6-phosphate + UDP + H(+) [RHEA:18889]
Member: trehalose-phosphatase (EC 3.1.3.12). Genes: C7419_1012448 (A0A316FLM0)
  alpha,alpha-trehalose 6-phosphate + H2O = alpha,alpha-trehalose + phosphate [RHEA:23420]
Other members. Genes: C7419_102745 (A0A316ESN4)
